Terpenoid backbone biosynthesis in Microbacterium gubbeenense DSM 15944
Subsystem of AGORA2 Microbacterium gubbeenense DSM 15944, a genome-scale metabolic model of Microbacterium gubbeenense DSM 15944, version 2.01. It holds 15 reactions and 7 genes.
Reactions are grouped by the subsystem they have in other AGORA2 strains.

reaction | equation | compartment | EC | gene rule | PMID
DXPS: 1-deoxy-D-xylulose 5-phosphate synthase | Glyceraldehyde 3-phosphate + proton + Pyruvate => Carbon dioxide + 1-deoxy-D-xylulose 5-phosphate | cytoplasm | 4.1.3.37 | g.207197.CDS.290 | -
DXPRIr: 1-deoxy-D-xylulose reductoisomerase, reversible | 1-deoxy-D-xylulose 5-phosphate + proton + Nicotinamide adenine dinucleotide phosphate - reduced <=> 2-C-methyl-D-erythritol 4-phosphate + Nicotinamide adenine dinucleotide phosphate | cytoplasm | 1.1.1.267 | g.207197.CDS.1373 | -
MEPCT: 2-C-methyl-D-erythritol 4-phosphate cytidylyltransferase | 2-C-methyl-D-erythritol 4-phosphate + CTP + proton => 4-(cytidine 5-diphospho)-2-C-methyl-D-erythritol + Diphosphate | cytoplasm | 2.7.7.60 | - | -
CDPMEK: 4-(cytidine 5-diphospho)-2-C-methyl-D-erythritol kinase | 4-(cytidine 5-diphospho)-2-C-methyl-D-erythritol + ATP => 2-phospho-4-(cytidine 5-diphospho)-2-C-methyl-D-erythritol + ADP + proton | cytoplasm | 2.7.1.148 | g.207197.CDS.1648 | -
MECDPS: 2-C-methyl-D-erythritol 2,4-cyclodiphosphate synthase | 2-phospho-4-(cytidine 5-diphospho)-2-C-methyl-D-erythritol => 2-C-methyl-D-erythritol 2,4-cyclodiphosphate + CMP | cytoplasm | 4.6.1.12 | g.207197.CDS.1314 | -
MECDPDH2: 2C-methyl-D-erythritol 2,4 cyclodiphosphate dehydratase | 2-C-methyl-D-erythritol 2,4-cyclodiphosphate + Nicotinamide adenine dinucleotide - reduced => 1-hydroxy-2-methyl-2-(E)-butenyl 4-diphosphate + Water + Nicotinamide adenine dinucleotide | cytoplasm | 1.17.7.1 | g.207197.CDS.1891 | -
DMPPS: 1-hydroxy-2-methyl-2-(E)-butenyl 4-diphosphate reductase (dmpp) | 1-hydroxy-2-methyl-2-(E)-butenyl 4-diphosphate + proton + Nicotinamide adenine dinucleotide - reduced => Dimethylallyl diphosphate + Water + Nicotinamide adenine dinucleotide | cytoplasm | 1.17.1.2 | g.207197.CDS.768 | -
DMPPS2r: 4-hydroxy-3-methylbut-2-enyl diphosphate reductase (NADP), reversible | 1-hydroxy-2-methyl-2-(E)-butenyl 4-diphosphate + proton + Nicotinamide adenine dinucleotide phosphate - reduced <=> Dimethylallyl diphosphate + Water + Nicotinamide adenine dinucleotide phosphate | cytoplasm | 1.17.1.2 | g.207197.CDS.768 | -
IPDPS: 1-hydroxy-2-methyl-2-(E)-butenyl 4-diphosphate reductase (ipdp) | 1-hydroxy-2-methyl-2-(E)-butenyl 4-diphosphate + proton + Nicotinamide adenine dinucleotide - reduced => Water + Isopentenyl diphosphate + Nicotinamide adenine dinucleotide | cytoplasm | 1.17.1.2 | g.207197.CDS.768 | -
HETT: all-trans-Heptaprenyltransferase | all-trans-Heptaprenyl diphosphate + Isopentenyl diphosphate => all-trans-Octaprenyl diphosphate + Diphosphate | cytoplasm | 2.5.1.90 | - | -
PREN: prenyl transferase | Farnesyl diphosphate + 4 Isopentenyl diphosphate => all-trans-Heptaprenyl diphosphate + 4 Diphosphate | cytoplasm | 2.5.1.30 | - | -
IPDPS2: isopentenyl-diphosphateNAD(P)+ oxidoreductase | 1-hydroxy-2-methyl-2-(E)-butenyl 4-diphosphate + proton + Nicotinamide adenine dinucleotide phosphate - reduced => Water + Isopentenyl diphosphate + Nicotinamide adenine dinucleotide phosphate | cytoplasm | 1.17.1.2 | g.207197.CDS.768 | -
GGT: geranylgeranyltransferase | 2 2-trans,6-trans,10-trans-geranylgeranyl diphosphate(3-) <=> Prephytoene diphosphate + Diphosphate | cytoplasm | 2.5.1.32 | g.207197.CDS.2752 | -
PPHTDK: geranylgeranyltransferase | Prephytoene diphosphate <=> Phytoene + Diphosphate | cytoplasm | 2.5.1.32 | g.207197.CDS.2752 | -
PPHTDT: geranylgeranyltransferase | Prephytoene diphosphate <=> 15-cis-Phytoene + Diphosphate | cytoplasm | 2.5.1.32 | g.207197.CDS.2752 | -